Pathway: Cysteine and methionine metabolism - Paenibacillus xylanexedens
KEGG pathway pxl00270
Organism: Paenibacillus xylanexedens (Prokaryotes > Bacteria > Bacilli > Paenibacillus)
Derived from the reference map by orthology, which does not show that the pathway is active here.
Class: Metabolism > Amino acid metabolism

Cysteine and methionine are sulfur-containing amino acids. Cysteine is synthesized from serine through different pathways in different organism groups. In bacteria and plants, cysteine is converted from serine (via acetylserine) by transfer of hydrogen sulfide. In animals, methionine-derived homocysteine is used as sulfur source and its condensation product with serine (cystathionine) is converted to cysteine. Cysteine is metabolized to pyruvate in multiple routes. Methionine is an essential amino acid, which animals cannot synthesize. In bacteria and plants, methionine is synthesized from aspartate. S-Adenosylmethionine (SAM), synthesized from methionine and ATP, is a methyl group donor in many important transfer reactions including DNA methylation for regulation of gene expression. SAM may also be used to regenerate methionine in the methionine salvage pathway.

Methionine salvage pathway (module M00034, complete in this genome)
(1) L-Methionine => S-Adenosyl-L-methionine. Orthophosphate + Diphosphate + S-Adenosyl-L-methionine <=> ATP + L-Methionine + H2O (R00177, EC 2.5.1.6). Catalysed by S-adenosylmethionine synthetase: BS614_00080.
(2) S-Adenosyl-L-methionine => S-Adenosylmethioninamine. S-Adenosyl-L-methionine + H+ <=> S-Adenosylmethioninamine + CO2 (R00178, EC 4.1.1.50). Catalysed by S-adenosylmethionine decarboxylase: BS614_11450, BS614_27420.
(3) S-Adenosylmethioninamine => 5'-Methylthioadenosine. S-Adenosylmethioninamine + Putrescine <=> 5'-Methylthioadenosine + Spermidine (R01920, EC 2.5.1.16). Catalysed by spermidine synthase: BS614_03570, BS614_13810.
(4) 5'-Methylthioadenosine => 5-Methylthio-D-ribose. 5'-Methylthioadenosine + H2O <=> Adenine + 5-Methylthio-D-ribose (R01401, EC 3.2.2.9). Catalysed by adenosylhomocysteine nucleosidase: BS614_23850.
(5) 5-Methylthio-D-ribose => S-Methyl-5-thio-D-ribose 1-phosphate. ATP + 5-Methylthio-D-ribose <=> ADP + S-Methyl-5-thio-D-ribose 1-phosphate (R04143, EC 2.7.1.100). Catalysed by 5-methylthioribose kinase: BS614_13245.
* Alternative to steps 4-5: 5'-Methylthioadenosine => S-Methyl-5-thio-D-ribose 1-phosphate. 5'-Methylthioadenosine + Orthophosphate <=> Adenine + S-Methyl-5-thio-D-ribose 1-phosphate (R01402, EC 2.4.2.28). Catalysed by purine-nucleoside/S-methyl-5'-thioadenosine phosphorylase / adenosine deaminase: BS614_24410.
(6) S-Methyl-5-thio-D-ribose 1-phosphate <=> S-Methyl-5-thio-D-ribulose 1-phosphate (R04420, EC 5.3.1.23). Catalysed by methylthioribose-1-phosphate isomerase: mtnA (BS614_13240).
(7) S-Methyl-5-thio-D-ribulose 1-phosphate => 2,3-Diketo-5-methylthiopentyl-1-phosphate. S-Methyl-5-thio-D-ribulose 1-phosphate <=> 2,3-Diketo-5-methylthiopentyl-1-phosphate + H2O (R07392, EC 4.2.1.109). Catalysed by methylthioribulose-1-phosphate dehydratase: BS614_22290.
(8) 2,3-Diketo-5-methylthiopentyl-1-phosphate <=> 2-Hydroxy-3-keto-5-methylthiopentenyl-1-phosphate (R07393, EC 5.3.2.5). Catalysed by 2,3-diketo-5-methylthiopentyl-1-phosphate enolase: BS614_22280.
(9) 2-Hydroxy-3-keto-5-methylthiopentenyl-1-phosphate => 1,2-Dihydroxy-5-(methylthio)pent-1-en-3-one. 2-Hydroxy-3-keto-5-methylthiopentenyl-1-phosphate + H2O <=> 1,2-Dihydroxy-5-(methylthio)pent-1-en-3-one + Orthophosphate (R07394, EC 3.1.3.87). Catalysed by 2-hydroxy-3-keto-5-methylthiopentenyl-1-phosphate phosphatase: BS614_22285.
(10) 1,2-Dihydroxy-5-(methylthio)pent-1-en-3-one => 4-Methylthio-2-oxobutanoic acid. 1,2-Dihydroxy-5-(methylthio)pent-1-en-3-one + Oxygen <=> 4-Methylthio-2-oxobutanoic acid + Formate (R07364, EC 1.13.11.54). Catalysed by 1,2-dihydroxy-3-keto-5-methylthiopentene dioxygenase: BS614_21350.
(11) 4-Methylthio-2-oxobutanoic acid <=> L-Methionine. L-Glutamine + 4-Methylthio-2-oxobutanoic acid <=> 2-Oxoglutaramate + L-Methionine (R12507, EC 2.6.1.117). Catalysed by L-glutamine---4-(methylsulfanyl)-2-oxobutanoate aminotransferase: BS614_22260.

Methionine biosynthesis, aspartate => homoserine => methionine (module M00017, complete in this genome)
(1) L-Aspartate => 4-Phospho-L-aspartate. ATP + L-Aspartate <=> ADP + 4-Phospho-L-aspartate (R00480, EC 2.7.2.4). Catalysed by aspartate kinase: BS614_15295, BS614_23140.
(2) 4-Phospho-L-aspartate => L-Aspartate 4-semialdehyde. L-Aspartate 4-semialdehyde + Orthophosphate + NADP+ <=> 4-Phospho-L-aspartate + NADPH + H+ (R02291, EC 1.2.1.11). Catalysed by aspartate-semialdehyde dehydrogenase: BS614_17440.
(3) L-Aspartate 4-semialdehyde <=> L-Homoserine. L-Homoserine + NAD+ <=> L-Aspartate 4-semialdehyde + NADH + H+ (R01773, EC 1.1.1.3). Catalysed by homoserine dehydrogenase: BS614_27260. Alternatively: L-Homoserine + NADP+ <=> L-Aspartate 4-semialdehyde + NADPH + H+ (R01775, EC 1.1.1.3). Catalysed by homoserine dehydrogenase: BS614_27260.
(4) L-Homoserine <=> O-Succinyl-L-homoserine. Succinyl-CoA + L-Homoserine <=> CoA + O-Succinyl-L-homoserine (R01777, EC 2.3.1.46). Catalysed by homoserine O-acetyltransferase/O-succinyltransferase: BS614_18925, BS614_19945; homoserine O-succinyltransferase/O-acetyltransferase: BS614_12900.
(5) O-Succinyl-L-homoserine => L-Cystathionine. O-Succinyl-L-homoserine + L-Cysteine <=> L-Cystathionine + Succinate (R03260, EC 2.5.1.48). Catalysed by cystathionine gamma-synthase: BS614_12905.
(6) From the product of step 3: L-Homoserine => O-Phospho-L-homoserine. ATP + L-Homoserine <=> ADP + O-Phospho-L-homoserine (R01771, EC 2.7.1.39). Catalysed by homoserine kinase: BS614_27250.
(7) O-Phospho-L-homoserine => L-Cystathionine. Reaction R13363. No gene is listed for this step.
(8) L-Cystathionine => L-Homocysteine. L-Cystathionine + H2O <=> L-Homocysteine + Ammonia + Pyruvate (R01286, EC 4.4.1.13). Catalysed by cysteine-S-conjugate beta-lyase: BS614_12910; cysteine-S-conjugate beta-lyase: BS614_09450, BS614_24170.
(9) L-Homocysteine => L-Methionine. 5-Methyltetrahydrofolate + L-Homocysteine <=> Tetrahydrofolate + L-Methionine (R00946, EC 2.1.1.13). Catalysed by 5-methyltetrahydrofolate--homocysteine methyltransferase: BS614_21345; methionine synthase / methylenetetrahydrofolate reductase (NADH): BS614_23715. Alternatively: 5-Methyltetrahydropteroyltri-L-glutamate + L-Homocysteine <=> Tetrahydropteroyltri-L-glutamate + L-Methionine (R04405, EC 2.1.1.14). Catalysed by 5-methyltetrahydropteroyltriglutamate--homocysteine methyltransferase: BS614_18220.

Cysteine biosynthesis, serine => cysteine (module M00021, complete in this genome)
(1) L-Serine <=> O-Acetyl-L-serine. L-Serine + Acetyl-CoA <=> O-Acetyl-L-serine + CoA (R00586, EC 2.3.1.30). Catalysed by serine O-acetyltransferase: BS614_30385.
(2) O-Acetyl-L-serine + Hydrogen sulfide => L-Cysteine. O-Acetyl-L-serine + Hydrogen sulfide <=> L-Cysteine + Acetate (R00897, EC 2.5.1.47). Catalysed by cysteine synthase: BS614_03360, BS614_23375.

Cysteine biosynthesis, methionine => cysteine (module M00609, partly present)
(1) L-Methionine => S-Adenosyl-L-methionine. Reaction R00177 (BS614_00080), as in step 1 of module M00034.
(2) S-Adenosyl-L-methionine <=> S-Adenosyl-L-homocysteine (R10404, EC 2.1.1.-). Catalysed by putative AdoMet-dependent methyltransferase: BS614_00555.
(3) S-Adenosyl-L-homocysteine => S-Ribosyl-L-homocysteine. S-Adenosyl-L-homocysteine + H2O <=> S-Ribosyl-L-homocysteine + Adenine (R00194, EC 3.2.2.9). Catalysed by adenosylhomocysteine nucleosidase: BS614_23850.
(4) S-Ribosyl-L-homocysteine => L-Homocysteine. Reaction R01291. No gene is listed for this step.
(5) L-Homocysteine => L-Cystathionine. O-Acetyl-L-serine + L-Homocysteine <=> L-Cystathionine + Acetate (R10305, EC 2.5.1.134). Catalysed by cystathionine beta-synthase (O-acetyl-L-serine): BS614_24795.
(6) L-Cystathionine <=> L-Cysteine. L-Cystathionine + H2O <=> L-Cysteine + Ammonia + 2-Oxobutanoate (R01001, EC 4.4.1.1). Catalysed by cystathionine gamma-lyase / homocysteine desulfhydrase: BS614_24800.

Further reactions
* S-Adenosyl-L-homocysteine => L-Homocysteine. S-Adenosyl-L-homocysteine + H2O <=> Adenosine + L-Homocysteine (R00192, EC 3.13.2.1). Catalysed by adenosylhomocysteinase: BS614_24515.
* Methanethiol => L-Methionine. O-Acetyl-L-homoserine + Methanethiol <=> L-Methionine + Acetate (R00651, EC 2.5.1.49). Catalysed by O-acetylhomoserine (thiol)-lyase: BS614_29365.
* 5'-Methylthioadenosine => 5'-S-Methyl-5'-thioinosine. 5'-Methylthioadenosine + H2O <=> 5'-S-Methyl-5'-thioinosine + Ammonia (R09660, EC 3.5.4.31). Catalysed by 5-methylthioadenosine/S-adenosylhomocysteine deaminase: BS614_16945, BS614_20765, BS614_22345.
* 1,2-Dihydroxy-5-(methylthio)pent-1-en-3-one => 3-(Methylthio)propanoate. 1,2-Dihydroxy-5-(methylthio)pent-1-en-3-one + Oxygen <=> 3-(Methylthio)propanoate + Formate + CO (R07363, EC 1.13.11.53). Catalysed by 1,2-dihydroxy-3-keto-5-methylthiopentene dioxygenase: BS614_21350.
* L-Homocysteine => L-Methionine. S-Methyl-L-methionine + L-Homocysteine <=> 2 L-Methionine (R11063, EC 2.1.1.10). Catalysed by homocysteine S-methyltransferase: BS614_29850.
* S-Inosyl-L-homocysteine => S-Adenosyl-L-homocysteine. S-Adenosyl-L-homocysteine + H2O <=> S-Inosyl-L-homocysteine + Ammonia (R00193, EC 3.5.4.28). Catalysed by 5-methylthioadenosine/S-adenosylhomocysteine deaminase: BS614_16945, BS614_20765, BS614_22345.
* L-Homoserine => O-Acetyl-L-homoserine. Acetyl-CoA + L-Homoserine <=> CoA + O-Acetyl-L-homoserine (R01776, EC 2.3.1.31). Catalysed by homoserine O-acetyltransferase/O-succinyltransferase: BS614_18925, BS614_19945; homoserine O-succinyltransferase/O-acetyltransferase: BS614_12900.
* O-Acetyl-L-homoserine => L-Homocysteine. O-Acetyl-L-homoserine + Hydrogen sulfide <=> L-Homocysteine + Acetate (R01287, EC 2.5.1.49). Catalysed by O-acetylhomoserine (thiol)-lyase: BS614_29365.
* O-Acetyl-L-homoserine => L-Homocysteine. O-Acetyl-L-homoserine + Thiosulfate + Thioredoxin + H+ <=> L-Homocysteine + Sulfite + Thioredoxin disulfide + Acetate (R02026). Catalysed by cystathionine gamma-synthase: BS614_12905; O-acetylhomoserine (thiol)-lyase: BS614_29365.
* O-Acetyl-L-homoserine => L-Cystathionine. O-Acetyl-L-homoserine + L-Cysteine <=> L-Cystathionine + Acetate (R03217, EC 2.5.1.48). Catalysed by cystathionine gamma-synthase: BS614_12905.
* O-Succinyl-L-homoserine => 2-Oxobutanoate. O-Succinyl-L-homoserine + H2O <=> 2-Oxobutanoate + Succinate + Ammonia (R00999, EC 2.5.1.48). Catalysed by cystathionine gamma-synthase: BS614_12905.
* 2-Oxobutanoate <=> (S)-2-Aminobutanoate. (S)-2-Aminobutanoate + 2-Oxoglutarate <=> 2-Oxobutanoate + L-Glutamate (R10991, EC 2.6.1.42). Catalysed by branched-chain amino acid aminotransferase: BS614_27240.
* O-Succinyl-L-homoserine => L-Homocysteine. O-Succinyl-L-homoserine + Hydrogen sulfide <=> L-Homocysteine + Succinate (R01288, EC 2.5.1.48). Catalysed by cystathionine gamma-synthase: BS614_12905.
* L-Cysteine <=> Pyruvate. L-Cysteine + H2O <=> Hydrogen sulfide + Pyruvate + Ammonia (R00782, EC 4.4.1.1, 4.4.1.13). Catalysed by cysteine-S-conjugate beta-lyase: BS614_12910; cysteine-S-conjugate beta-lyase: BS614_09450, BS614_24170; cystathionine gamma-lyase / homocysteine desulfhydrase: BS614_24800.
* Mercaptopyruvate => 3-Mercaptolactate. 3-Mercaptolactate + NAD+ <=> Mercaptopyruvate + NADH + H+ (R03104, EC 1.1.1.27). Catalysed by L-lactate dehydrogenase: BS614_06050, BS614_20945.
* Mercaptopyruvate => Pyruvate. Mercaptopyruvate + Thioredoxin <=> Hydrogen sulfide + Pyruvate + Thioredoxin disulfide (R03105, EC 2.8.1.2). Catalysed by thiosulfate/3-mercaptopyruvate sulfurtransferase: BS614_25450.
* L-Cystine => Thiocysteine. L-Cystine + H2O <=> Pyruvate + Ammonia + Thiocysteine (R02408, EC 4.4.1.1, 4.4.1.13). Catalysed by cysteine-S-conjugate beta-lyase: BS614_12910; cysteine-S-conjugate beta-lyase: BS614_09450, BS614_24170; cystathionine gamma-lyase / homocysteine desulfhydrase: BS614_24800.
* L-Serine => Dehydroalanine. L-Serine <=> Dehydroalanine + H2O (R00590, EC 4.3.1.17). Catalysed by L-serine dehydratase: BS614_05995, BS614_06000.
* O-Phospho-L-serine <=> 3-Phosphonooxypyruvate. O-Phospho-L-serine + 2-Oxoglutarate <=> 3-Phosphonooxypyruvate + L-Glutamate (R04173, EC 2.6.1.52). Catalysed by phosphoserine aminotransferase: BS614_13015.
* 3-Phosphonooxypyruvate <=> 3-Phospho-D-glycerate. 3-Phospho-D-glycerate + NAD+ <=> 3-Phosphonooxypyruvate + NADH + H+ (R01513, EC 1.1.1.95). Catalysed by D-3-phosphoglycerate dehydrogenase / 2-oxoglutarate reductase: BS614_22720.
* O-Phospho-L-serine => L-Cysteine. O-Phospho-L-serine + Hydrogen sulfide <=> L-Cysteine + Orthophosphate (R07274, EC 2.5.1.47). Catalysed by cysteine synthase: BS614_03360, BS614_23375.
* L-Methionine S-oxide => L-Methionine. L-Methionine + Thioredoxin disulfide + H2O <=> L-Methionine S-oxide + Thioredoxin (R02025, EC 1.8.4.14). Catalysed by L-methionine (R)-S-oxide reductase: BS614_06805.
* (2R)-3-Sulfolactate <=> 3-Sulfopyruvate. (2R)-3-Sulfolactate + NAD+ <=> 3-Sulfopyruvate + NADH + H+ (R07136, EC 1.1.1.37). Catalysed by malate dehydrogenase: BS614_13535.

Compounds on the reference map, across all species
S-Adenosyl-L-methionine; S-Adenosyl-L-homocysteine; Pyruvate; L-Alanine; L-Aspartate; Glutathione; Sulfate; L-Serine; L-Methionine; Sulfite; L-Cysteine; 2-Oxobutanoate; L-Homocysteine; 5'-Methylthioadenosine; 3-Phospho-D-glycerate; L-Homoserine; Hydrogen sulfide; Methanethiol; L-Aspartate 4-semialdehyde; L-Cystine; L-Cysteate; 3-Sulfino-L-alanine; D-Cysteine; Mercaptopyruvate; O-Acetyl-L-serine; O-Phospho-L-serine; O-Acetyl-L-homoserine; O-Phospho-L-homoserine; O-Succinyl-L-homoserine; S-Adenosylmethioninamine; 4-Methylthio-2-oxobutanoic acid; 1-Aminocyclopropane-1-carboxylate; L-Homocystine; Thiocysteine; Dehydroalanine; L-Cystathionine; (S)-2-Aminobutanoate; L-Methionine S-oxide; 4-Phospho-L-aspartate; 5-Methylthio-D-ribose; N-Formylmethionine; 3-Phosphonooxypyruvate; S-Inosyl-L-homocysteine; S-Ribosyl-L-homocysteine; S-Methyl-5-thio-D-ribose 1-phosphate; S-Methyl-5-thio-D-ribulose 1-phosphate; Nicotianamine; Aminoacyl-L-methionine; S-Glutathionyl-L-cysteine; 3-Sulfinylpyruvate; 3-Sulfopyruvate; 3-Mercaptolactate; S-Sulfo-L-cysteine; Ethylene; 3-(Methylthio)propanoate; Sulfur dioxide; 1-Deoxy-D-xylulose 5-phosphate; HSO3-; (S)-3-Sulfolactate; (2R)-3-Sulfolactate; 1,2-Dihydroxy-5-(methylthio)pent-1-en-3-one; 2,3-Diketo-5-methylthiopentyl-1-phosphate; 2-Hydroxy-3-keto-5-methylthiopentenyl-1-phosphate; N-Acyl-L-homoserine lactone; 5'-S-Methyl-5'-thioinosine; gamma-L-Glutamyl-L-2-aminobutyrate; Ophthalmate; S-Methyl-1-thio-D-xylulose 5-phosphate

Modules complete in this genome
* Cysteine biosynthesis, serine => cysteine (M00021)
* Methionine salvage pathway (M00034)
* Methionine biosynthesis, aspartate => homoserine => methionine (M00017)

Related pathways
* Glycolysis / Gluconeogenesis; Alanine, aspartate and glutamate metabolism; Glycine, serine and threonine metabolism; Valine, leucine and isoleucine biosynthesis; Taurine and hypotaurine metabolism; Glutathione metabolism; Pyruvate metabolism; Propanoate metabolism; Pantothenate and CoA biosynthesis; Terpenoid backbone biosynthesis; Sulfur metabolism
